Pathway: Thiamine metabolism - Citricoccus sp. SGAir0253
KEGG pathway cig00730
Organism: Citricoccus sp. SGAir0253 (Prokaryotes > Bacteria > Actinomycetota > Citricoccus)
Projected from a reference pathway through KEGG orthologs, so not all of it need apply to this organism.
Class: Metabolism > Metabolism of cofactors and vitamins

Reactions
* Aminoimidazole ribotide => 4-Amino-2-methyl-5-(phosphooxymethyl)pyrimidine. Aminoimidazole ribotide + S-Adenosyl-L-methionine <=> 4-Amino-2-methyl-5-(phosphooxymethyl)pyrimidine + 5'-Deoxyadenosine + L-Methionine + Formate + CO (R03472, EC 4.1.99.17). Catalysed by phosphomethylpyrimidine synthase: thiC (E7744_07005).
* Thiamin diphosphate => Thiamin triphosphate. Thiamin diphosphate + ADP <=> Thiamin triphosphate + AMP (R11319, EC 2.7.4.3). Catalysed by adenylate kinase: E7744_04095.
* D-Glyceraldehyde 3-phosphate + Pyruvate => 1-Deoxy-D-xylulose 5-phosphate. Pyruvate + D-Glyceraldehyde 3-phosphate <=> 1-Deoxy-D-xylulose 5-phosphate + CO2 (R05636, EC 2.2.1.7). Catalysed by 1-deoxy-D-xylulose-5-phosphate synthase: dxs (E7744_06570).
